# Predicted complex NPL4-UBX5-UFD1
Organism: Saccharomyces cerevisiae S288C
Complex Portal accession: CPX-27349

Components:
1. NPL4 (Nuclear protein localization protein 4, UniProt P33755)
2. UFD1 (Ubiquitin fusion degradation protein 1, UniProt P53044)
3. UBX5 (UBX domain-containing protein 5, UniProt Q06682)

Evidence: machine learning method evidence used in automatic assertion (ECO:0008004)